CTP biosynthesis via de novo pathway in Bifidobacterium ramosum

Class: Pyrimidine metabolism. Proteins placed by automatic annotation (unreviewed entries).

Sub-pathway: UDP from UMP (UMPK route)
Step 1 of 1: UMP kinase (EC 2.7.4.22). Genes: pyrH (DSM100688_0345, A0A6L4X2R0)
  UMP + ATP = UDP + ADP [RHEA:24400]

Sub-pathway: CTP from UDP
Step 2 of 2: CTP synthase (glutamine hydrolyzing) (EC 6.3.4.2). Genes: pyrG (DSM100688_1511, A0A6L4WZ66)
  UTP + L-glutamine + ATP + H2O = CTP + L-glutamate + ADP + phosphate + 2 H(+) [RHEA:26426]
  UTP + NH4(+) + ATP = CTP + ADP + phosphate + 2 H(+) [RHEA:16597]
  L-glutamine + H2O = L-glutamate + NH4(+) [RHEA:15889]
